Path2Models BMID000000142606: Purine metabolism
Organism: Candidatus Nitrosopumilus sp. AR2
52 reactions and 55 genes.
The model assigns no subsystems; reactions are grouped by the KEGG pathway of their KEGG reaction, so a group may be only a fragment of its pathway. Arrows are two-way because the pipeline did not curate directions.

1. ATP:D-ribose-5-phosphate diphosphotransferase, EC 2.7.6.1
   H(+) + AMP + 5-phosphoribosyl diphosphate <-> ATP + D-ribose 5-phosphate  (intracellular)
   Genes: NSED_RS09530

2. D-Ribose 1,5-phosphomutase, EC 5.4.2.2, 5.4.2.7
   alpha-D-ribose 1-phosphate(2-) <-> D-ribose 5-phosphate  (intracellular)
   Genes: glmM

3. ADP-ribose ribophosphohydrolase, EC 3.6.1.-, 3.6.1.13, 3.6.1.21, 3.6.1.53
   H2O + ADP-D-ribose <-> 2 H(+) + AMP + D-ribose 5-phosphate  (intracellular)
   Genes: NSED_RS10840

4. 5-phosphoribosylamine:diphosphate phospho-alpha-D-ribosyltransferase (glutamate-amidating), EC 2.4.2.14
   H2O + L-glutamine zwitterion + 5-phosphoribosyl diphosphate <-> diphosphate(3-) + 5-phosphonato-D-ribosylaminium(1-) + L-glutamate  (intracellular)
   Genes: NSED_RS04390

5. Xanthosine-5'-phosphate:L-glutamine amido-ligase (AMP-forming), EC 6.3.4.1, 6.3.5.2
   H2O + 5'-xanthylate(2-) + ATP + L-glutamine zwitterion <-> 2 H(+) + diphosphate(3-) + GMP(3-) + AMP + L-glutamate  (intracellular)
   Genes: NSED_RS00035 or guaA

6. 5'-Phosphoribosylformylglycinamide:L-glutamine amido-ligase (ADP-forming), EC 6.3.5.3
   H2O + ATP + L-glutamine zwitterion + N(2)-formyl-N(1)-(5-phospho-D-ribosyl)glycinamide(2-) <-> H(+) + 2-(Formamido)-N1-(5-prime-phosphoribosyl)acetamidine + ADP + L-glutamate + phosphate  (intracellular)
   Genes: purS or purQ or purL

7. 2-(Formamido)-N1-(5-phosphoribosyl)acetamidine cyclo-ligase (ADP-forming), EC 6.3.3.1
   H(+) + ATP + 2-(Formamido)-N1-(5-prime-phosphoribosyl)acetamidine <-> H(+) + 5-amino-1-(5-phosphonato-D-ribosyl)imidazol-3-ium + ADP + phosphate  (intracellular)
   Genes: purM

8. 5-amino-1-(5-phospho-D-ribosyl)imidazole:carbon-dioxide ligase (ADP-forming), EC 6.3.4.18
   2 H(+) + 5-carboxylatoamino-1-(5-O-phosphonato-D-ribosyl)imidazole(3-) + ADP + phosphate <-> ATP + 5-amino-1-(5-phosphonato-D-ribosyl)imidazol-3-ium + bicarbonate  (intracellular)
   Genes: NSED_RS04715

9. Xanthosine-5'-phosphate:ammonia ligase (AMP-forming), EC 6.3.4.1, 6.3.5.2
   2 H(+) + diphosphate(3-) + GMP(3-) + AMP <-> NH4(+) + 5'-xanthylate(2-) + ATP  (intracellular)
   Genes: NSED_RS00035 or guaA

10. Adenine aminohydrolase, EC 3.5.4.2
   H(+) + adenine + H2O <-> NH4(+) + hypoxanthine  (intracellular)
   Genes: NSED_RS00625

11. Urea amidohydrolase, EC 3.5.1.5
   2 H(+) + urea + H2O <-> CO(2) + 2 NH4(+)  (intracellular)
   Genes: ureC or NSED_RS07675 or NSED_RS07680

12. IMP:NAD+ oxidoreductase, EC 1.1.1.205
   H(+) + NADH(2-) + 5'-xanthylate(2-) <-> IMP(2-) + H2O + NAD(+)  (intracellular)
   Genes: guaB

13. IMP:L-aspartate ligase (GDP-forming), EC 6.3.4.4
   H(+) + IMP(2-) + L-aspartate(1-) + GTP <-> 2 H(+) + GDP(2-) + N(6)-(1,2-dicarboxylatoethyl)-AMP(4-) + phosphate  (intracellular)
   Genes: NSED_RS07825

14. N6-(1,2-dicarboxyethyl)AMP AMP-lyase (fumarate-forming), EC 4.3.2.2
   AMP + fumarate(2-) <-> N(6)-(1,2-dicarboxylatoethyl)-AMP(4-)  (intracellular)
   Genes: purB

15. 2'-Deoxyguanosine 5'-diphosphate:oxidized-thioredoxin 2'-oxidoreductase, EC 1.17.4.1
   thioredoxin + GDP(2-) <-> thioredoxin disulfide + H2O + dGDP  (intracellular)
   Genes: NSED_RS08905

16. ATP:dGDP phosphotransferase, EC 2.7.4.6
   H(+) + ATP + dGDP <-> dGTP(3-) + ADP  (intracellular)
   Genes: ndk

17. 2'-Deoxyguanosine 5'-triphosphate:oxydized-thioredoxin 2'-oxidoreductase, EC 1.17.4.2
   thioredoxin + GTP <-> thioredoxin disulfide + H2O + dGTP(3-)  (intracellular)
   Genes: nrdD

18. Deoxyguanosine 5'-triphosphate:DNA deoxynucleotidyltransferase (DNA-directed), EC 2.7.7.7
   diphosphate(3-) + DNA <-> dGTP(3-) + DNA  (intracellular)
   Genes: NSED_RS00020 or NSED_RS05465 or NSED_RS09670

19. 2'-Deoxyguanosine 5'-triphosphate diphosphohydrolase, EC 3.5.4.25, 3.6.1.-, 3.6.1.19, 3.6.1.23, 3.6.1.55, 3.6.1.56
   H2O + dGTP(3-) <-> H(+) + diphosphate(3-) + dGMP(2-)  (intracellular)
   Genes: rdgB

20. ATP:polynucleotide adenylyltransferase, EC 2.7.7.19, 2.7.7.48, 2.7.7.6
   ATP + A 3'-phosphopolynucleotide <-> diphosphate(3-) + A 3'-phosphopolynucleotide  (intracellular)
   Genes: NSED_RS01570 or NSED_RS01705 or NSED_RS01710 or NSED_RS01715 or NSED_RS02275 or NSED_RS05270 or NSED_RS06150 or NSED_RS06980 or spt4 or NSED_RS07560 or NSED_RS09390 or NSED_RS09385

21. GTP:RNA guanylyltransferase (DNA-directed), EC 2.7.7.48, 2.7.7.6
   A 3'-phosphopolynucleotide + GTP <-> diphosphate(3-) + A 3'-phosphopolynucleotide  (intracellular)
   Genes: NSED_RS01570 or NSED_RS01705 or NSED_RS01710 or NSED_RS01715 or NSED_RS02275 or NSED_RS05270 or NSED_RS06150 or NSED_RS06980 or spt4 or NSED_RS07560 or NSED_RS09390 or NSED_RS09385

22. Deoxyadenosine 5'-triphosphate:DNA deoxynucleotidyltransferase (DNA-directed), EC 2.7.7.7
   diphosphate(3-) + DNA <-> dATP + DNA  (intracellular)
   Genes: NSED_RS00020 or NSED_RS05465 or NSED_RS09670

23. 2'-Deoxyadenosine 5'-triphosphate:oxydized-thioredoxin 2'-oxidoreductase, EC 1.17.4.2
   thioredoxin + ATP <-> thioredoxin disulfide + H2O + dATP  (intracellular)
   Genes: nrdD

24. ATP:dADP phosphotransferase, EC 2.7.4.6
   ATP + dADP <-> dATP + ADP  (intracellular)
   Genes: ndk

25. dATP:pyruvate 2-O-phosphotransferase, EC 2.7.1.40
   pyruvate + dATP <-> H(+) + dADP + phosphoenolpyruvate  (intracellular)
   Genes: ndk

26. 2'-Deoxyadenosine 5'-diphosphate:oxidized-thioredoxin 2'-oxidoreductase, EC 1.17.4.1
   thioredoxin + ADP <-> thioredoxin disulfide + H2O + dADP  (intracellular)
   Genes: NSED_RS08905

27. ATP:dAMP phosphotransferase, EC 2.7.4.11, 2.7.4.3
   dADP + ADP <-> ATP + dAMP  (intracellular)
   Genes: NSED_RS01985

28. ATP:pyruvate 2-O-phosphotransferase, EC 2.7.1.40
   pyruvate + ATP <-> H(+) + ADP + phosphoenolpyruvate  (intracellular)
   Genes: ndk

29. GTP:pyruvate 2-O-phosphotransferase, EC 2.7.1.40
   H(+) + pyruvate + GTP <-> H(+) + GDP(2-) + phosphoenolpyruvate  (intracellular)
   Genes: ndk

30. ATP:GDP phosphotransferase, EC 2.7.4.6, 2.7.4.8
   H(+) + GTP + ADP <-> ATP + GDP(2-)  (intracellular)
   Genes: ndk

31. dGTP:pyruvate 2-O-phosphotransferase, EC 2.7.1.40
   pyruvate + dGTP(3-) <-> H(+) + dGDP + phosphoenolpyruvate  (intracellular)
   Genes: ndk

32. AMP:diphosphate phospho-D-ribosyltransferase, EC 2.4.2.7, 2.4.2.8
   adenine + 5-phosphoribosyl diphosphate <-> diphosphate(3-) + AMP  (intracellular)
   Genes: NSED_RS07620

33. ATP:sulfate adenylyltransferase, EC 2.7.7.4
   H(+) + ATP + sulfate <-> diphosphate(3-) + adenosine 5'-phosphosulfate  (intracellular)
   Genes: sat

34. ATP:adenylylsulfate 3'-phosphotransferase, EC 2.7.1.25
   H(+) + 3'-phosphoadenosine-5'-phosphosulfate + ADP <-> adenosine 5'-phosphosulfate + ATP  (intracellular)
   Genes: cysC or NSED_RS09785

35. Inosine 5'-triphosphate pyrophosphohydrolase, EC 3.6.1.-, 3.6.1.19, 3.6.1.8
   H2O + ITP(3-) <-> H(+) + diphosphate(3-) + IMP(2-)  (intracellular)
   Genes: rdgB

36. GTP diphosphohydrolase (diphosphate-forming), EC 3.5.4.25, 3.6.1.19, 3.6.1.55, 3.6.1.8, 3.6.1.9
   H2O + GTP <-> H(+) + diphosphate(3-) + GMP(3-)  (intracellular)
   Genes: rdgB

37. GMP:diphosphate 5-phospho-alpha-D-ribosyltransferase, EC 2.4.2.22, 2.4.2.7, 2.4.2.8
   guanine + 5-phosphoribosyl diphosphate <-> diphosphate(3-) + GMP(3-)  (intracellular)
   Genes: NSED_RS07620

38. XTP pyrophosphohydrolase, EC 3.6.1.-, 3.6.1.19
   H(+) + diphosphate(3-) + 5'-xanthylate(2-) <-> XTP(3-) + H2O  (intracellular)
   Genes: rdgB

39. 2'-Deoxyinosine-5'-triphosphate pyrophosphohydrolase, EC 3.6.1.-, 3.6.1.19
   dITP + H2O <-> H(+) + diphosphate(3-) + dIMP  (intracellular)
   Genes: rdgB

40. 1-(5'-Phosphoribosyl)-5-amino-4-imidazolecarboxamide:pyrophosphate phosphoribosyltransferase, EC 2.4.2.7
   5-phosphoribosyl diphosphate + 5-amino-4-imidazolecarboxyamide <-> diphosphate(3-) + 5-amino-1-(5-phospho-D-ribosyl)imidazole-4-carboxamide(2-)  (intracellular)
   Genes: NSED_RS07620

41. 1-(5'-Phosphoribosyl)-5-amino-4-(N-succinocarboxamide)-imidazole AMP-lyase, EC 4.3.2.2
   (2S)-2-[5-amino-1-(5-O-phosphonato-beta-D-ribosyl)imidazole-4-carboxamido]succinate <-> 5-amino-1-(5-phospho-D-ribosyl)imidazole-4-carboxamide(2-) + fumarate(2-)  (intracellular)
   Genes: purB

42. 5-formaminoimidazole-4-carboxamide-1-beta-D-ribofuranosyl 5'-monophosphate synthetase, EC 6.3.4.-
   ATP + 5-amino-1-(5-phospho-D-ribosyl)imidazole-4-carboxamide(2-) + formate <-> 5-formamido-1-(5-phospho-D-ribosyl)imidazole-4-carboxamide(2-) + ADP + phosphate  (intracellular)
   Genes: NSED_RS04340 or NSED_RS04940

43. 10-Formyltetrahydrofolate:5'-phosphoribosyl-5-amino-4-imidazolecarboxamide formyltransferase, EC 2.1.2.3
   10-formyltetrahydrofolate(2-) + 5-amino-1-(5-phospho-D-ribosyl)imidazole-4-carboxamide(2-) <-> 5-formamido-1-(5-phospho-D-ribosyl)imidazole-4-carboxamide(2-) + (6S)-5,6,7,8-tetrahydrofolate  (intracellular)
   Genes: NSED_RS04340 or NSED_RS04940 or purN

44. 10-Formyltetrahydrofolate:5'-phosphoribosylglycinamide formyltransferase, EC 2.1.2.2
   H(+) + N(2)-formyl-N(1)-(5-phospho-D-ribosyl)glycinamide(2-) + (6S)-5,6,7,8-tetrahydrofolate <-> 10-formyltetrahydrofolate(2-) + N(1)-(5-phospho-D-ribosyl)glycinamide(1-)  (intracellular)
   Genes: purN

45. 5-Phospho-D-ribosylamine:glycine ligase (ADP-forming), EC 6.3.4.13
   H(+) + N(1)-(5-phospho-D-ribosyl)glycinamide(1-) + ADP + phosphate <-> glycine + ATP + 5-phosphonato-D-ribosylaminium(1-)  (intracellular)
   Genes: purD

46. 1-(5-Phosphoribosyl)-5-amino-4-carboxyimidazole:L-aspartate ligase (ADP-forming), EC 6.3.2.6
   H(+) + (2S)-2-[5-amino-1-(5-O-phosphonato-beta-D-ribosyl)imidazole-4-carboxamido]succinate + ADP + phosphate <-> ATP + L-aspartate(1-) + 5-amino-1-(5-phosphonato-D-ribosyl)imidazole-4-carboxylate  (intracellular)
   Genes: purC

47. 5-carboxyamino-1-(5-phospho-D-ribosyl)imidazole carboxymutase, EC 5.4.99.18
   5-amino-1-(5-phosphonato-D-ribosyl)imidazole-4-carboxylate <-> 5-carboxylatoamino-1-(5-O-phosphonato-D-ribosyl)imidazole(3-)  (intracellular)
   Genes: purE

48. ATP:ADP phosphatransferase, EC 2.4.2.12, 2.7.4.6, 3.6.4.10
   ATP + ADP <-> ATP + ADP  (intracellular)
   Genes: ndk

49. ATP:AMP phosphotransferase, EC 2.7.4.3
   AMP + ATP <-> 2 ADP  (intracellular)
   Genes: NSED_RS01985

50. ATP:IDP phosphotransferase, EC 2.7.4.6
   H(+) + ATP + IDP <-> ITP(3-) + ADP  (intracellular)
   Genes: ndk

51. ATP:dIDP phosphotransferase, EC 2.7.4.6
   dIDP + ATP <-> dITP + ADP  (intracellular)
   Genes: ndk

52. ATP phosphohydrolase, EC 3.6.3.6
   H2O + ATP <-> H(+) + ADP + phosphate  (intracellular)
   Genes: NSED_RS09025 or NSED_RS09030 or NSED_RS09035 or NSED_RS09040 or NSED_RS09045 or NSED_RS09050 or NSED_RS09085

Genes: NSED_RS09530, glmM, NSED_RS08905, NSED_RS04390, purD, purN, purM, purB, purC, NSED_RS01570, NSED_RS01705, NSED_RS01710, NSED_RS01715, NSED_RS02275, NSED_RS05270, NSED_RS06150, NSED_RS06980, spt4, NSED_RS07560, NSED_RS09390, NSED_RS09385, nrdD, NSED_RS00020, NSED_RS05465, NSED_RS09670, ndk, NSED_RS01985, NSED_RS07825, NSED_RS07620, NSED_RS00625, guaB, NSED_RS00035, guaA, ureC, NSED_RS07675, NSED_RS07680, sat, cysC, NSED_RS09785, purS, purQ, purL, rdgB, NSED_RS10840, NSED_RS04340, NSED_RS04940, NSED_RS04715, purE, NSED_RS09025, NSED_RS09030, NSED_RS09035, NSED_RS09040, NSED_RS09045, NSED_RS09050, NSED_RS09085